Organism: Pseudokineococcus lusitanus. Proteins placed by automatic annotation (unreviewed entries).

Sub-pathway: L-tryptophan from chorismate
Step 2 of 5: anthranilate phosphoribosyltransferase (EC 2.4.2.18). Genes: trpD (EDC03_0315, A0A3N1HTG6)
  N-(5-phospho-beta-D-ribosyl)anthranilate + diphosphate = 5-phospho-alpha-D-ribose 1-diphosphate + anthranilate [RHEA:11768]
Step 4 of 5: indole-3-glycerol-phosphate synthase (EC 4.1.1.48). Genes: trpC (EDC03_0011, A0A3N1HSK4)
  1-(2-carboxyphenylamino)-1-deoxy-D-ribulose 5-phosphate + H(+) = (1S,2R)-1-C-(indol-3-yl)glycerol 3-phosphate + CO2 + H2O [RHEA:23476]
Step 5 of 5: tryptophan synthase (EC 4.2.1.20). Genes: trpB (EDC03_0012, A0A3N1HSA9), trpA (EDC03_0013, A0A3N1HSP2)
  (1S,2R)-1-C-(indol-3-yl)glycerol 3-phosphate + L-serine = D-glyceraldehyde 3-phosphate + L-tryptophan + H2O [RHEA:10532]

Pathway: L-tryptophan biosynthesis (amino-acid biosynthesis) in Pseudokineococcus lusitanus.
